SLA: predicted functional interactions
Reactome functional interaction network. Organism: Homo sapiens.

- SLA has a predicted functional interaction (classifier score) with ARHGAP9 (0.91), C3AR1 (0.89), CCR5 (0.88), CD4 (0.88), CSF1R (0.90), CXCR6 (0.89), ERBB2 (0.91), ERBB3 (0.91), ERBB4 (0.91), GMFG (0.89), GPR171 (0.89), GRAP (0.93), ITK (0.94), PLCB2 (0.89), PTPN7 (0.91), PTPRC (0.92), TLR8 (0.90), TNFSF8 (0.91), TYROBP (0.88).